Bile acid biosynthesis in Strigops habroptila

Class: Lipid metabolism. Proteins placed by automatic annotation (unreviewed entries).

Member: cholesterol 7alpha-monooxygenase (EC 1.14.14.23). Genes: CYP7A1 (A0A672TQK1)
  cholesterol + reduced [NADPH--hemoprotein reductase] + O2 = 7alpha-hydroxycholesterol + oxidized [NADPH--hemoprotein reductase] + H2O + H(+) [RHEA:21812]
